EMBL GEMs Micromonospora rosaria DSM 803: Transport
Organism: Micromonospora rosaria DSM 803
83 reactions and 89 genes.
The model file names no subsystems; reactions are grouped by the subsystem or pathway that their identifiers have in BiGG, VMH, KEGG or MetaCyc, so a group may be only a fragment of its pathway.

1. 2  hydroxymethyl phenol transport inout via proton symport
   H+ [extracellular space] + 2 Hydroxymethyl phenol [extracellular space] <=> H+ [cytosol] + 2 Hydroxymethyl phenol [cytosol]

2. 2 Phosphoglycolate transport inout via proton symport
   H+ [extracellular space] + 2-Phosphoglycolate [extracellular space] <=> 2-Phosphoglycolate [cytosol] + H+ [cytosol]

3. 5 Methylthio D ribose transport inout via proton symport
   5-Methylthio-D-ribose [extracellular space] + H+ [extracellular space] <=> 5-Methylthio-D-ribose [cytosol] + H+ [cytosol]

4. L arabinitol transport via passive diffusion
   L Arabinitol [extracellular space] <=> L Arabinitol [cytosol]

5. 4 aminobenzoate extracellular to cytosol
   4-Aminobenzoate [extracellular space] <=> 4-Aminobenzoate [cytosol]

6. N-Acetyl-D-glucosamine transport via PEP:Pyr PTS
   Phosphoenolpyruvate [cytosol] + N-Acetyl-D-glucosamine [extracellular space] => N-Acetyl-D-glucosamine 6-phosphate [cytosol] + Pyruvate [cytosol]

7. ACYSBMNt
   Acetyl-cystine-bimane [cytosol] <=> Acetyl-cystine-bimane [extracellular space]

8. L-arabinose transport via proton symport
   L-Arabinose [extracellular space] + H+ [extracellular space] <=> L-Arabinose [cytosol] + H+ [cytosol]
   Genes: WP_083978154.1

9. Arbutin transport via PEPPyr PTS
   Phosphoenolpyruvate [cytosol] + Arbutin [extracellular space] => Arbutin 6-phosphate [cytosol] + Pyruvate [cytosol]

10. L asparagine reversible transport via proton symport
   L-Asparagine [extracellular space] + H+ [extracellular space] <=> L-Asparagine [cytosol] + H+ [cytosol]

11. BMNt
   Bimane [cytosol] <=> Bimane [extracellular space]

12. Butanesulfonate transport via ABC system
   ATP [cytosol] + H2O [cytosol] + Butanesulfonate [extracellular space] => ADP [cytosol] + H+ [cytosol] + Phosphate [cytosol] + Butanesulfonate [cytosol]
   Genes: WP_067359329.1 and WP_067370336.1 and WP_083978486.1

13. Calcium transport inout via proton antiporter
   Calcium [cytosol] + H+ [extracellular space] <=> H+ [cytosol] + Calcium [extracellular space]
   Genes: WP_067372040.1

14. Cadmium transport out via ABC system, EC 3.6.3.46
   ATP [cytosol] + Cadmium [cytosol] + H2O [cytosol] => ADP [cytosol] + H+ [cytosol] + Phosphate [cytosol] + Cadmium [extracellular space]
   Genes: WP_067359429.1 or WP_067369613.1

15. Oligo-cellulose (6) transport via ABC system
   ATP [cytosol] + H2O [cytosol] + Cellulose (n=6 repeating units) [extracellular space] => ADP [cytosol] + H+ [cytosol] + Phosphate [cytosol] + Cellulose (n=6 repeating units) [cytosol]

16. Choline transport via ABC system
   ATP [cytosol] + H2O [cytosol] + Choline [extracellular space] => ADP [cytosol] + Choline [cytosol] + H+ [cytosol] + Phosphate [cytosol]
   Genes: WP_067369666.1 and WP_067369669.1 and WP_067369671.1 and WP_067369728.1

17. Choline sulfate transport in via ABC system
   ATP [cytosol] + H2O [cytosol] + Choline sulfate [extracellular space] => ADP [cytosol] + H+ [cytosol] + Phosphate [cytosol] + Choline sulfate [cytosol]

18. Chloride transport via proton antiport (2:1) (periplasm)
   H+ [cytosol] + 2 Chloride [extracellular space] <=> 2 Chloride [cytosol] + H+ [extracellular space]

19. Diacetyl transport out via proton antiport
   H+ [extracellular space] + Diacetyl [cytosol] => H+ [cytosol] + Diacetyl [extracellular space]

20. Ethanesulfonate transport via ABC system
   ATP [cytosol] + H2O [cytosol] + Ethanesulfonate [extracellular space] => ADP [cytosol] + H+ [cytosol] + Phosphate [cytosol] + Ethanesulfonate [cytosol]
   Genes: WP_067359329.1 and WP_067370336.1 and WP_083978486.1

21. Iron (II) transport via ABC system
   ATP [cytosol] + H2O [cytosol] + Fe2+ [extracellular space] => ADP [cytosol] + Fe2+ [cytosol] + H+ [cytosol] + Phosphate [cytosol]
   Genes: WP_067359752.1 or (WP_083978488.1 and WP_083979191.1) or (WP_067362359.1 and WP_067365110.1 and WP_067365206.1)

22. Iron (III) transport via ABC system, EC 3.6.3.30
   ATP [cytosol] + H2O [cytosol] + Fe3+ [extracellular space] => ADP [cytosol] + Fe3+ [cytosol] + H+ [cytosol] + Phosphate [cytosol]
   Genes: WP_083978488.1 and WP_083979191.1

23. Galactitol transport via PEP:Pyr PTS
   Phosphoenolpyruvate [cytosol] + Galactitol [extracellular space] => Galactitol 1-phosphate [cytosol] + Pyruvate [cytosol]

24. D-glucose transport via ABC system, EC 3.6.3.17
   ATP [cytosol] + H2O [cytosol] + D-Glucose [extracellular space] => ADP [cytosol] + D-Glucose [cytosol] + H+ [cytosol] + Phosphate [cytosol]
   Genes: WP_067364725.1 and WP_067364727.1 and WP_067364730.1

25. D gluconate transport via proton symport
   H+ [extracellular space] + D Gluconate [extracellular space] => H+ [cytosol] + D Gluconate [cytosol]

26. L-glutamine transport via ABC system, EC 3.6.3.21
   ATP [cytosol] + H2O [cytosol] + L-Glutamine [extracellular space] => ADP [cytosol] + L-Glutamine [cytosol] + H+ [cytosol] + Phosphate [cytosol]
   Genes: WP_067366447.1 and WP_067366450.1 and WP_067366453.1 and WP_067366514.1

27. L-glutamate transport via ABC system, EC 3.6.3.21
   ATP [cytosol] + H2O [cytosol] + L-Glutamate [extracellular space] => ADP [cytosol] + L-Glutamate [cytosol] + H+ [cytosol] + Phosphate [cytosol]
   Genes: WP_067369781.1 and WP_083978752.1

28. L glutamate transport via proton symport  reversible
   L-Glutamate [extracellular space] + H+ [extracellular space] <=> L-Glutamate [cytosol] + H+ [cytosol]
   Genes: WP_067369567.1

29. Glucan transport via ATP transporter
   ATP [cytosol] + H2O [cytosol] + Beta-1,3/1,4-glucan (Barley, n=6, Glc beta1->3,4 Glc) [extracellular space] => ADP [cytosol] + H+ [cytosol] + Phosphate [cytosol] + Beta-1,3/1,4-glucan (Barley, n=6, Glc beta1->3,4 Glc) [cytosol]

30. Glucan transport via ATP transporter
   ATP [cytosol] + H2O [cytosol] + Beta-1,3/1,4-glucan (Barley, n=4, Glc beta1->3,4 Glc) [extracellular space] => ADP [cytosol] + H+ [cytosol] + Phosphate [cytosol] + Beta-1,3/1,4-glucan (Barley, n=4, Glc beta1->3,4 Glc) [cytosol]

31. Na+/glutamate symport
   L-Glutamate [extracellular space] + Sodium [extracellular space] => L-Glutamate [cytosol] + Sodium [cytosol]
   Genes: WP_067369567.1

32. Glycine betaine transport via ABC system
   ATP [cytosol] + H2O [cytosol] + Glycine betaine [extracellular space] => ADP [cytosol] + Glycine betaine [cytosol] + H+ [cytosol] + Phosphate [cytosol]
   Genes: (WP_067363035.1 and WP_067363069.1 and WP_083978360.1) or (WP_067369666.1 and WP_067369669.1 and WP_067369671.1 and WP_067369728.1)

33. Glycine betaine transport via proton symport, reversible
   Glycine betaine [extracellular space] + H+ [extracellular space] <=> Glycine betaine [cytosol] + H+ [cytosol]
   Genes: WP_083978165.1

34. Sn-Glycerol 3-phosphate transport via ABC system, EC 3.6.3.20
   ATP [cytosol] + H2O [cytosol] + Glycerol 3-phosphate [extracellular space] => ADP [cytosol] + Glycerol 3-phosphate [cytosol] + H+ [cytosol] + Phosphate [cytosol]
   Genes: (WP_067367248.1 and WP_067367260.1 and WP_067368069.1) or (WP_067360225.1 and WP_067365739.1 and WP_067367722.1 and WP_083978418.1)

35. Glycerol-3-phosphate : phosphate antiporter
   Phosphate [cytosol] + Glycerol 3-phosphate [extracellular space] => Glycerol 3-phosphate [cytosol] + Phosphate [extracellular space]

36. H2CO3TP
   Carbonic acid [extracellular space] <=> Carbonic acid [cytosol]

37. Hexadecanoate transport via proton symport
   H+ [periplasm] + Hexadecanoate (n-C16:0) [periplasm] => H+ [cytosol] + Hexadecanoate (n-C16:0) [cytosol]
   Genes: WP_067373212.1

38. Hexanesulfonate transport via ABC system
   ATP [cytosol] + H2O [cytosol] + Hexanesulfonate [extracellular space] => ADP [cytosol] + H+ [cytosol] + Phosphate [cytosol] + Hexanesulfonate [cytosol]
   Genes: WP_067359329.1 and WP_067370336.1 and WP_083978486.1

39. Mercury transport
   Hg2+ [extracellular space] <=> Hg2+ [cytosol]
   Genes: WP_067373997.1

40. L histidine reversible transport via proton symport
   H+ [extracellular space] + L-Histidine [extracellular space] <=> H+ [cytosol] + L-Histidine [cytosol]
   Genes: WP_083978586.1

41. Hydroquinone transport inout via proton symport
   H+ [extracellular space] + Hydroquinone [extracellular space] <=> H+ [cytosol] + Hydroquinone [cytosol]

42. Indoleacetaldehyde transport  extracellular
   Indole 3 acetaldehyde [cytosol] <=> Indole 3 acetaldehyde [extracellular space]

43. Inositol transport in via proton symport
   H+ [extracellular space] + Myo-Inositol [extracellular space] <=> H+ [cytosol] + Myo-Inositol [cytosol]

44. Isethionate transport via ABC system
   ATP [cytosol] + H2O [cytosol] + Isethionate [extracellular space] => ADP [cytosol] + H+ [cytosol] + Phosphate [cytosol] + Isethionate [cytosol]
   Genes: WP_067359329.1 and WP_067370336.1 and WP_083978486.1

45. Lactose transport via ABC system (import)
   ATP [cytosol] + H2O [cytosol] + Lactose [extracellular space] => ADP [cytosol] + H+ [cytosol] + Lactose [cytosol] + Phosphate [cytosol]
   Genes: WP_067362553.1 and WP_067362556.1 and WP_067373185.1

46. Laminoribiose transport via ABC-transporter
   ATP [cytosol] + H2O [cytosol] + Laminaribiose [extracellular space] => ADP [cytosol] + H+ [cytosol] + Phosphate [cytosol] + Laminaribiose [cytosol]

47. L lysine transport out via proton antiport reversible
   L-Lysine [cytosol] + H+ [extracellular space] => H+ [cytosol] + L-Lysine [extracellular space]
   Genes: WP_067366476.1

48. Maltose transport via ABC system, EC 3.6.3.19
   ATP [cytosol] + H2O [cytosol] + Maltose [extracellular space] => ADP [cytosol] + H+ [cytosol] + Maltose [cytosol] + Phosphate [cytosol]
   Genes: (WP_067363251.1 and WP_067368071.1 and WP_067371955.1) or (WP_067364725.1 and WP_067364727.1 and WP_067364730.1)

49. MALTHPabc
   ATP [cytosol] + H2O [cytosol] + Maltoheptaose [extracellular space] => ADP [cytosol] + H+ [cytosol] + Maltoheptaose [cytosol] + Phosphate [cytosol]
   Genes: WP_067364725.1 and WP_067364727.1 and WP_067364730.1

50. Mannotetraose transport via ABC transporter
   ATP [cytosol] + H2O [cytosol] + Mannotetraose [extracellular space] => ADP [cytosol] + H+ [cytosol] + Phosphate [cytosol] + Mannotetraose [cytosol]

51. L-methionine transport via ABC system
   ATP [cytosol] + H2O [cytosol] + L-Methionine [extracellular space] => ADP [cytosol] + H+ [cytosol] + L-Methionine [cytosol] + Phosphate [cytosol]
   Genes: (WP_067362944.1 and WP_067367318.1 and WP_067367321.1) or (WP_067367315.1 and WP_067367318.1 and WP_067367321.1)

52. Magnesium transport in/out via permease (no H+)
   Magnesium [extracellular space] => Magnesium [cytosol]
   Genes: WP_067359448.1 or WP_083978555.1

53. Manganese transport in via proton symport
   H+ [extracellular space] + Mn2+ [extracellular space] => H+ [cytosol] + Mn2+ [cytosol]
   Genes: WP_067372270.1 or WP_083978143.1

54. Methanesulfonate transport via ABC system
   ATP [cytosol] + H2O [cytosol] + Methanesulfonate [extracellular space] => ADP [cytosol] + H+ [cytosol] + Methanesulfonate [cytosol] + Phosphate [cytosol]
   Genes: WP_067359329.1 and WP_067370336.1 and WP_083978486.1

55. Sodium proton antiporter (H:NA is 2)
   Sodium [cytosol] + 2 H+ [extracellular space] => 2 H+ [cytosol] + Sodium [extracellular space]
   Genes: WP_067373860.1

56. O-antigen unit (O5) translocase
   H+ [periplasm] + Undecaprenyl diphosphate galactose-rhamnose-mannose-abequose-acetyl [cytosol] => H+ [cytosol] + Undecaprenyl diphosphate galactose-rhamnose-mannose-abequose-acetyl [periplasm]

57. O-antigen unit (O5) translocase
   Undecaprenyl diphosphate galactose-rhamnose-mannose-abequose-acetyl [periplasm] => Undecaprenyl diphosphate galactose-rhamnose-mannose-abequose-acetyl [extracellular space]

58. Pdima translocase
   Phthiocerol dimycocerosate A (Mtb) [cytosol] => Phthiocerol dimycocerosate A (Mtb) [extracellular space]

59. Phosphate transport via ABC system, EC 3.6.3.27
   ATP [cytosol] + H2O [cytosol] + Phosphate [extracellular space] => ADP [cytosol] + H+ [cytosol] + 2 Phosphate [cytosol]
   Genes: WP_067362773.1

60. L-proline transport via ABC system
   ATP [cytosol] + H2O [cytosol] + L-Proline [extracellular space] => ADP [cytosol] + H+ [cytosol] + Phosphate [cytosol] + L-Proline [cytosol]
   Genes: (WP_067363035.1 and WP_067363069.1 and WP_083978360.1) or (WP_067369666.1 and WP_067369669.1 and WP_067369671.1 and WP_067369728.1)

61. Raffinose transport in via proton symport
   H+ [extracellular space] + Raffinose [extracellular space] => H+ [cytosol] + Raffinose [cytosol]

62. Sulfur diffusion
   Sulfur [extracellular space] <=> Sulfur [cytosol]
   Genes: none (spontaneous)

63. Sucrose ABC transporter (periplasm)
   ATP [cytosol] + H2O [cytosol] + Sucrose [periplasm] => ADP [cytosol] + H+ [cytosol] + Phosphate [cytosol] + Sucrose [cytosol]
   Genes: WP_067371679.1 and WP_067371682.1 and WP_067371685.1 and WP_083978418.1

64. Sulfoacetate transport via ABC system
   ATP [cytosol] + H2O [cytosol] + Sulfoacetate [extracellular space] => ADP [cytosol] + H+ [cytosol] + Phosphate [cytosol] + Sulfoacetate [cytosol]
   Genes: WP_067359329.1 and WP_067370336.1 and WP_083978486.1

65. Taurine transport via ABC system, EC 3.6.3.36
   ATP [cytosol] + H2O [cytosol] + Taurine [extracellular space] => ADP [cytosol] + H+ [cytosol] + Phosphate [cytosol] + Taurine [cytosol]
   Genes: WP_067359329.1 and WP_067370336.1 and WP_083978486.1

66. Thymine transport inout via proton symport
   H+ [extracellular space] + Thymine [extracellular space] <=> H+ [cytosol] + Thymine [cytosol]

67. Trehalose  transport via ABC system
   ATP [cytosol] + H2O [cytosol] + Trehalose [extracellular space] => ADP [cytosol] + H+ [cytosol] + Phosphate [cytosol] + Trehalose [cytosol]
   Genes: WP_067364725.1 and WP_067364727.1 and WP_067364730.1

68. Uracil transport in via proton symport
   H+ [extracellular space] + Uracil [extracellular space] => H+ [cytosol] + Uracil [cytosol]
   Genes: WP_067370912.1

69. Urate permease
   H+ [extracellular space] + Urate [extracellular space] <=> H+ [cytosol] + Urate [cytosol]

70. Xylotriose ABC transport
   ATP [cytosol] + H2O [cytosol] + Xylotriose [extracellular space] => ADP [cytosol] + H+ [cytosol] + Phosphate [cytosol] + Xylotriose [cytosol]

71. D-xylose transport via ABC system
   ATP [cytosol] + H2O [cytosol] + D-Xylose [extracellular space] => ADP [cytosol] + H+ [cytosol] + Phosphate [cytosol] + D-Xylose [cytosol]
   Genes: (WP_067359255.1 and WP_067367647.1 and WP_083978095.1) or (WP_067364725.1 and WP_067364727.1 and WP_067364730.1) or (WP_067368714.1 and WP_067373634.1 and WP_067373636.1)

72. Oligo-xylan ABC transport
   ATP [cytosol] + H2O [cytosol] + Xylan (4 backbone units, 1 glcur side chain) [extracellular space] => ADP [cytosol] + H+ [cytosol] + Phosphate [cytosol] + Xylan (4 backbone units, 1 glcur side chain) [cytosol]

73. Xylobiose ABC transport
   ATP [cytosol] + H2O [cytosol] + Xylobiose [extracellular space] => ADP [cytosol] + H+ [cytosol] + Phosphate [cytosol] + Xylobiose [cytosol]

74. Cadminum transport out via antiport
   Cadmium [cytosol] + H+ [extracellular space] + Potassium [extracellular space] => H+ [cytosol] + Potassium [cytosol] + Cadmium [extracellular space]
   Genes: WP_067362104.1

75. NAKtr
   Potassium [cytosol] + Sodium [extracellular space] => Sodium [cytosol] + Potassium [extracellular space]
   Genes: WP_067371221.1

76. Potassium ABC transporter, EC 3.6.3.12
   ATP [cytosol] + H2O [cytosol] + Potassium [extracellular space] => ADP [cytosol] + H+ [cytosol] + Potassium [cytosol] + Phosphate [cytosol]
   Genes: WP_067359259.1 and WP_067359260.1 and WP_067359321.1

77. Zinc transport out via antiport
   Zinc [cytosol] + H+ [extracellular space] + Potassium [extracellular space] => H+ [cytosol] + Potassium [cytosol] + Zinc [extracellular space]
   Genes: WP_067362104.1

78. Cobalt transport via ABC system
   ATP [cytosol] + H2O [cytosol] + Co2+ [extracellular space] => ADP [cytosol] + Co2+ [cytosol] + H+ [cytosol] + Phosphate [cytosol]
   Genes: WP_067369742.1 and WP_067369744.1 and WP_067369747.1

79. Cobalt (Co+2) transport via diffusion (extracellular to cytoplasm)
   Co2+ [cytosol] <=> Co2+ [extracellular space]
   Genes: WP_083978555.1

80. Copper transport via ABC system, EC 3.6.3.4
   ATP [cytosol] + H2O [cytosol] + Cu2+ [extracellular space] => ADP [cytosol] + Cu2+ [cytosol] + H+ [cytosol] + Phosphate [cytosol]
   Genes: WP_067370926.1

81. Copper export via ATPase, EC 3.6.3.4
   ATP [cytosol] + Cu2+ [cytosol] + H2O [cytosol] => ADP [cytosol] + H+ [cytosol] + Phosphate [cytosol] + Cu2+ [extracellular space]
   Genes: WP_067363886.1 or WP_067370926.1 or WP_067372128.1 or WP_083979140.1

82. D-ribose transport via ABC system, EC 3.6.3.17
   ATP [cytosol] + H2O [cytosol] + D-Ribose [extracellular space] => ADP [cytosol] + H+ [cytosol] + Phosphate [cytosol] + D-Ribose [cytosol]
   Genes: (WP_067364725.1 and WP_067364727.1 and WP_067364730.1) or (WP_067359255.1 and WP_067359669.1 and WP_067367653.1 and WP_067368087.1) or (WP_067359255.1 and WP_067367653.1 and WP_067371276.1 and WP_083978602.1) or (WP_067372097.1 and WP_067372103.1 and WP_067372106.1 and WP_067372109.1)

83. D ribose transport out via ABC system
   ATP [cytosol] + H2O [cytosol] + D-Ribose [cytosol] => ADP [cytosol] + H+ [cytosol] + Phosphate [cytosol] + D-Ribose [extracellular space]
   Genes: WP_067359255.1 and WP_067359669.1 and WP_067367653.1 and WP_067368087.1